L-methionine biosynthesis via de novo pathway in Paenibacillus sacheonensis

Class: Amino-acid biosynthesis. Proteins placed by automatic annotation (unreviewed entries).

Sub-pathway: L-homoserine from L-aspartate
Step 1 of 3: aspartate kinase (EC 2.7.2.4). Genes: GT003_07980 (A0A7X4YM74), dapG (GT003_09500, A0A7X5C0F6)
  L-aspartate + ATP = 4-phospho-L-aspartate + ADP [RHEA:23776]
Step 2 of 3: aspartate-semialdehyde dehydrogenase (EC 1.2.1.11). Genes: asd (GT003_09495, A0A7X4YPI9)
  L-aspartate 4-semialdehyde + phosphate + NADP(+) = 4-phospho-L-aspartate + NADPH + H(+) [RHEA:24284]
Step 3 of 3: homoserine dehydrogenase (EC 1.1.1.3). Genes: GT003_02635 (A0A7X4YK58)
  L-homoserine + NADP(+) = L-aspartate 4-semialdehyde + NADPH + H(+) [RHEA:15761]

Sub-pathway: L-methionine from L-homocysteine (MetE route)
Step 1 of 1: 5-methyltetrahydropteroyltriglutamate--homocysteine S-methyltransferase (EC 2.1.1.14). Genes: metE (GT003_00400, A0A7X4YJK2)
  5-methyltetrahydropteroyltri-L-glutamate + L-homocysteine = tetrahydropteroyltri-L-glutamate + L-methionine [RHEA:21196]

Sub-pathway: L-methionine from L-homocysteine (MetH route)
Step 1 of 1: methionine synthase (EC 2.1.1.13). Genes: metH (GT003_03595, A0A7X4YKI9)
  (6S)-5-methyl-5,6,7,8-tetrahydrofolate + L-homocysteine = (6S)-5,6,7,8-tetrahydrofolate + L-methionine [RHEA:11172]

Sub-pathway: O-acetyl-L-homoserine from L-homoserine
Step 1 of 1: homoserine O-acetyltransferase (EC 2.3.1.31). Genes: metA (GT003_12120, A0A7X4YQF7)
  L-homoserine + acetyl-CoA = O-acetyl-L-homoserine + CoA [RHEA:13701]
